Organism: Nitrosospira multiformis ATCC 25196, genome GCF_000196355.1 (Betaproteobacteria); 9 of 18 orthologous groups of one pathway present.

- GpsA, Glycerol-3-phosphate dehydrogenase (COG0240; EC 1.1.1.94): NMUL_RS05915 (WP_011380470.1, 333 aa)
- DAK1, Dihydroxyacetone kinase (COG2376; EC 2.7.1.29;EC 2.7.1.121): NMUL_RS14195 (WP_011382005.1, 556 aa)
- Dxr, 1-deoxy-D-xylulose 5-phosphate reductoisomerase (COG0743; EC 1.1.1.267): NMUL_RS03500 (WP_011380020.1, 395 aa)
- IspA, Geranylgeranyl pyrophosphate synthase (COG0142; EC 2.5.1.10): NMUL_RS01230 (WP_011379597.1, 297 aa), NMUL_RS09505 (WP_011381131.1, 322 aa)
- IspD, 2-C-methyl-D-erythritol 4-phosphate cytidylyltransferase (COG1211; EC 2.7.7.60): NMUL_RS02110 (WP_011379763.1, 282 aa), NMUL_RS11100 (WP_011381429.1, 232 aa)
- IspE, 4-diphosphocytidyl-2-C-methyl-D-erythritol 2-phosphate synthase (COG1947; EC 2.7.1.148): NMUL_RS03105 (WP_011379950.1, 294 aa)
- IspF, 2-C-methyl-D-erythritol 2,4-cyclodiphosphate synthase (COG0245; EC 4.6.1.12): NMUL_RS11095 (WP_011381428.1, 177 aa)
- IspG, 4-hydroxy-3-methylbut-2-enyl diphosphate synthase IspG/GcpE (COG0821; EC 1.17.7.1;EC 1.17.7.3): NMUL_RS12385 (WP_104009730.1, 414 aa)
- IspH, 4-Hydroxy-3-methylbut-2-enyl diphosphate reductase IspH (COG0761; EC 1.17.7.4): NMUL_RS00470 (WP_041352697.1, 314 aa)
Not found in this genome: GlpA (COG0578), GldA (COG0371), PksG (COG3425), HMG1 (COG1257), ERG12 (COG1577), ERG8 (COG3890), MVD1 (COG3407), Idi (COG1443), LldD (COG1304)

Pathway or system: Isoprenoid biosynthesis.
